Protein lipoylation via endogenous pathway in Roseisalinus antarcticus

Class: Protein modification. Proteins placed by automatic annotation (unreviewed entries).

Sub-pathway: protein N(6)-(lipoyl)lysine from octanoyl-[acyl-carrier-protein]
Step 1 of 2: lipoyl(octanoyl) transferase (EC 2.3.1.181). Genes: lipB (ROA7023_03186, A0A1Y5TSE3)
  octanoyl-[ACP] + L-lysyl-[protein] = N(6)-octanoyl-L-lysyl-[protein] + holo-[ACP] + H(+) [RHEA:17665]
Step 2 of 2: lipoyl synthase (EC 2.8.1.8). Genes: lipA (ROA7023_00035, A0A1Y5RBA5)
  [[Fe-S] cluster scaffold protein carrying a second [4Fe-4S](2+) cluster] + N(6)-octanoyl-L-lysyl-[protein] + 2 oxidized [2Fe-2S]-[ferredoxin] + 2 S-adenosyl-L-methionine + 4 H(+) = [[Fe-S] cluster scaffold protein] + N(6)-[(R)-dihydrolipoyl]-L-lysyl-[protein] + 4 Fe(3+) + 2 hydrogen sulfide + 2 5'-deoxyadenosine + 2 L-methionine + 2 reduced [2Fe-2S]-[ferredoxin] [RHEA:16585]
